Organism: Actinidia chinensis
Source: MapMan bin assignment (PLAZA 5.0)

Genes assigned to this bin (4):
Actinidia09022, Actinidia15283, Actinidia39118, Actinidia39726

MapMan bin: Protein modification > phosphorylation > TKL protein kinase superfamily > protein kinase (PERK-related)
Identifier: 18.4.1.32
Parent bin: Protein modification > phosphorylation > TKL protein kinase superfamily
